Multi-process regulation > RAM (Regulation of Ace2 and Morphogenesis) signalling > protein kinase component (SIK1)
Durio zibethinus, MapMan bin assignment (PLAZA 5.0)

Identifier: 27.12.3
Parent bin: Multi-process regulation > RAM (Regulation of Ace2 and Morphogenesis) signalling

Genes assigned to this bin (1):
- Duzib248G0993
